heme b biosynthesis I (aerobic)

Organism: Glycine max
Source: SoyCyc table of 20230103 (computationally predicted pathway/genome database)

Reactions in order:
1. uroporphyrinogen-III + 4 H+ => coproporphyrinogen III + 4 CO2 (EC 4.1.1.37; UROGENDECARBOX-RXN)
   enzyme: uroporphyrinogen decarboxylase, encoded by Glyma.12G229700, Glyma.11G235400, Glyma.13G269900, Glyma.18G021500
2. coproporphyrinogen III + dioxygen + 2 H+ => protoporphyrinogen IX + 2 CO2 + 2 H2O (EC 1.3.3.3; RXN0-1461)
   enzyme: coproporphyrinogen III oxidase, encoded by Glyma.14G003200, CPO
3. protoporphyrinogen IX + 3 dioxygen => protoporphyrin IX + 3 hydrogen peroxide (EC 1.3.3.4; PROTOPORGENOXI-RXN)
   enzyme: protoporphyrinogen oxidase, encoded by Glyma.02G007232, Glyma.02G007166, Glyma.10G138600, Glyma.19G087600
4. protoporphyrin IX + Fe2+ => protoheme + 2 H+ (EC 4.98.1.1; PROTOHEMEFERROCHELAT-RXN; location: periplasm (sensu Gram-negative Bacteria), cytosol)
   enzyme: ferrochelatase, encoded by Glyma.04G050400, Glyma.04G205600, Glyma.08G005000, Glyma.05G197600, Glyma.06G051100, Glyma.06G159900

Genes (16): Glyma.12G229700, Glyma.11G235400, Glyma.13G269900, Glyma.18G021500, Glyma.14G003200, CPO, Glyma.02G007232, Glyma.02G007166, Glyma.10G138600, Glyma.19G087600, Glyma.04G050400, Glyma.04G205600, Glyma.08G005000, Glyma.05G197600, Glyma.06G051100, Glyma.06G159900

Identifier: HEME-BIOSYNTHESIS-II
Pathway class: Heme b Biosynthesis
Part of: superpathay of heme b biosynthesis from glutamate
Linked pathways: heme b -> protoheme + (2E,6E)-farnesyl diphosphate + H2O => ferroheme o + diphosphate; uroporphyrinogen-III -> tetrapyrrole biosynthesis I (from glutamate)
Evidence in the reference record: experimental

Summary (from the reference record of this pathway):
General background: Heme (protoheme, heme b) is an iron-containing prosthetic group found in many essential proteins including cytochromes and heme-containing globins. It is a porphyrin member of the cyclic tetrapyrroles. It is biosynthesized as protoheme, but different derivatives of protoheme can be formed that differ in modifications to the porphyrin ring, including how it is bound to the protein, such as for instance in heme o or heme d. The protoheme biosynthetic pathway shown here for plants is generally found in archae and some bacteria (including ECOLI) [PMID 13680202] [PMID 12177321] [PMID 16093570]. In all these organisms the tetrapyrrole biosynthesis pathway starts with glutamate (see tetrapyrrole biosynthesis I (from glutamate)). Plants biosynthesize heme and compounds derived from heme via glutamate for various biological functions such as photosynthetic and respiratory cytochromes (energy transduction), oxidases (catalase, peroxidase) employed for scavenging reactive oxygen species (ROS), hemoglobin including leghemoglobin (oxygen homeostasis) and cytochrome P450 for the production of specialized (secondary) metabolites [PMID 17416636]. There is a similar pathway for the biosynthesis of heme in E.coli and several other species of bacteria. However, it includes an enzyme, anaerobic coproporphyrinogen III oxidase (EC 1.3.99.22), that can catalyze the transition from coproporphyrinogen III to protoporphyrinogen IX without the need for molecular oxygen. This enzyme is found in many bacteria, but does not appear to be present in archaea or eukarya (the only reference for the enzyme in a eukaryote is in the organism Tetrahymena thermophila, but this finding is based on sequence analysis alone, and has not been verified biochemically) [PMID 12114526]. About the pathway: There are several branchpoints along the way from glutamate to heme that give rise to various other essential, structural related compounds of heme. One branch point at uroporphyrinogen-III leads to biosynthesis of siroheme (see siroheme biosynthesis), a heme-like prosthetic group that is found in only two but indispensable plant enzymes, sulfite and nitrite reductases [PMID 9006913]. A second branch point at protoporphyrin IX leads to biosynthesis of chlorophyll in plants (see 3,8-divinyl-chlorophyllide a biosynthesis I (aerobic, light-dependent)) and bacteriochlorophyll in photosynthetic bacteria. Two enzymes at that branchpoint, i.e. ferrochelatase [PMID 17416636] and Mg-chelatase decide whether protoporphyrin IX is channeled towards Mg-containing chlorophyllides or Fe-containing hemes. The two ferrochelatases (FC1 and FC2) found in Arabidopsis thaliana have been identified and characterized. The difference in expression pattern and localization between the two ferrochelatases has been interpreted as a division of the corresponding function. FC1 has been shown to be co-expressed with the entry enzyme of the tetrapyrrole biosynthesis I (from glutamate), i.e. glutamyl-tRNA reductase (HEMA2) and is involved under normal conditions in heme biosynthesis in non-photosynthetic tissues. However, under oxidative stress, FC1 together with HEMA2 is induced in photosynthetic tissues and contributes to heme supply for defensive hemoproteins such as cytochrome P450's. The other cooperative pair, i.e. FC2 and HEMA1 is involved under normal conditions in heme biosynthesis in photosynthetic tissues [PMID 17416636]. Two more enzymes involved in the heme biosynthesis have been characterized in Arabidopsis thaliana so far. Coproporphyrinogen III oxidase, which forms protoporphyrinogen IX by oxidative decarboxylation and protoporphyrinogen oxidase generating protoporphyrin IX the aforementioned branchpoint compound of the pathway [PMID 8982084].
